L-lysine biosynthesis via DAP pathway in Alteriqipengyuania lutimaris

Class: Amino-acid biosynthesis. Proteins placed by automatic annotation (unreviewed entries).

Sub-pathway: (S)-tetrahydrodipicolinate from L-aspartate
Step 1 of 4: aspartate kinase (EC 2.7.2.4). Genes: DL238_01875 (A0A395LJI4)
  L-aspartate + ATP = 4-phospho-L-aspartate + ADP [RHEA:23776]
Step 2 of 4: aspartate-semialdehyde dehydrogenase (EC 1.2.1.11). Genes: asd (DL238_13875, A0A395LJZ3)
  L-aspartate 4-semialdehyde + phosphate + NADP(+) = 4-phospho-L-aspartate + NADPH + H(+) [RHEA:24284]
Step 3 of 4: 4-hydroxy-tetrahydrodipicolinate synthase (EC 4.3.3.7). Genes: dapA (DL238_14220, A0A395LG66)
  L-aspartate 4-semialdehyde + pyruvate = (2S,4S)-4-hydroxy-2,3,4,5-tetrahydrodipicolinate + H2O + H(+) [RHEA:34171]
Step 4 of 4: 4-hydroxy-tetrahydrodipicolinate reductase (EC 1.17.1.8). Genes: dapB (DL238_01345, A0A395LHI6)
  (S)-2,3,4,5-tetrahydrodipicolinate + NADP(+) + H2O = (2S,4S)-4-hydroxy-2,3,4,5-tetrahydrodipicolinate + NADPH + H(+) [RHEA:35331]
  (S)-2,3,4,5-tetrahydrodipicolinate + NAD(+) + H2O = (2S,4S)-4-hydroxy-2,3,4,5-tetrahydrodipicolinate + NADH + H(+) [RHEA:35323]

Sub-pathway: LL-2,6-diaminopimelate from (S)-tetrahydrodipicolinate (succinylase route)
Step 1 of 3: 2,3,4,5-tetrahydropyridine-2,6-dicarboxylate N-succinyltransferase (EC 2.3.1.117). Genes: dapD (DL238_00285, A0A395LHR8)
  (S)-2,3,4,5-tetrahydrodipicolinate + succinyl-CoA + H2O = (S)-2-succinylamino-6-oxoheptanedioate + CoA [RHEA:17325]
Step 3 of 3: succinyl-diaminopimelate desuccinylase (EC 3.5.1.18). Genes: dapE (DL238_01375, A0A395LHT0)
  N-succinyl-(2S,6S)-2,6-diaminopimelate + H2O = (2S,6S)-2,6-diaminopimelate + succinate [RHEA:22608]

Sub-pathway: DL-2,6-diaminopimelate from LL-2,6-diaminopimelate
Step 1 of 1: diaminopimelate epimerase (EC 5.1.1.7). Genes: dapF (DL238_12180, A0A395LPL4)
  (2S,6S)-2,6-diaminopimelate = meso-2,6-diaminopimelate [RHEA:15393]

Sub-pathway: L-lysine from DL-2,6-diaminopimelate
Step 1 of 1: diaminopimelate decarboxylase (EC 4.1.1.20). Genes: lysA (DL238_08430, A0A395LLI8)
  meso-2,6-diaminopimelate + H(+) = L-lysine + CO2 [RHEA:15101]
